One subsystem of Path2Models BMID000000142002, a genome-scale metabolic model of Staphylococcus carnosus (strain TM300): 14 reactions and 18 genes.
The model assigns no subsystems; reactions are grouped by the KEGG pathway of their KEGG reaction, so a group may be only a fragment of its pathway. Arrows are two-way because the pipeline did not curate directions.

1. isocitrate hydro-lyase (cis-aconitate-forming), EC 4.2.1.3
   H2O + cis-aconitate(3-) <=> isocitrate(3-)  (intracellular)
   Genes: Sca_0991

2. citrate hydro-lyase (cis-aconitate-forming), EC 4.2.1.3, 4.2.1.4
   H2O + cis-aconitate(3-) <=> citrate  (intracellular)
   Genes: Sca_0991

3. acetyl-CoA:oxaloacetate C-acetyltransferase (thioester-hydrolysing), EC 2.3.3.1, 2.3.3.3, 4.1.3.7
   H2O + acetyl-CoA(4-) + oxaloacetate <=> H(+) + CoA + citrate  (intracellular)
   Genes: Sca_1301

4. Acetyl-CoA:acetyl-CoA C-acetyltransferase, EC 2.3.1.16, 2.3.1.9
   CoA + acetoacetyl-CoA(4-) <=> 2 acetyl-CoA(4-)  (intracellular)
   Genes: Sca_1884 or Sca_2088

5. L-Glutamate:ammonia ligase (ADP-forming), EC 6.3.1.2
   H(+) + L-glutamine zwitterion + ADP + phosphate <=> NH4(+) + ATP + L-glutamate  (intracellular)
   Genes: Sca_0957 or Sca_2364

6. Formamide amidohydrolase, EC 3.5.1.49
   formamide + H2O <=> NH4(+) + formate  (intracellular)
   Genes: Sca_2142

7. Formate:NAD+ oxidoreductase, EC 1.2.1.2
   formate + NAD(+) <=> NADH(2-) + CO(2)  (intracellular)
   Genes: Sca_1475 or Sca_1802

8. glycine synthase, EC 1.4.4.2, 1.8.1.4, 2.1.2.10
   glycine + (6S)-5,6,7,8-tetrahydrofolate + NAD(+) <=> NADH(2-) + CO(2) + NH4(+) + (6R)-5,10-methylenetetrahydrofolate  (intracellular)
   Genes: Sca_0452 or Sca_1161

9. 5,10-Methylenetetrahydrofolate:glycine hydroxymethyltransferase, EC 2.1.2.1
   (6R)-5,10-methylenetetrahydrofolate + H2O + glycine <=> L-serine + (6S)-5,6,7,8-tetrahydrofolate  (intracellular)
   Genes: Sca_1616 or Sca_1161

10. L-Serine:glyoxylate aminotransferase, EC 2.6.1.45
   L-serine + glyoxylate <=> glycine + 3-hydroxypyruvate  (intracellular)
   Genes: Sca_1616

11. (S)-malate:NAD+ oxidoreductase, EC 1.1.1.299, 1.1.1.37, 1.1.1.38
   H(+) + NADH(2-) + oxaloacetate <=> NAD(+) + (S)-malate  (intracellular)
   Genes: Sca_0338

12. ATP:(R)-glycerate 3-phosphotransferase, EC 2.7.1.31
   H(+) + 3-phospho-D-glycerate + ADP <=> D-glycerate + ATP  (intracellular)
   Genes: Sca_0390 or Sca_2272

13. 2-Phosphoglycolate phosphohydrolase, EC 3.1.3.18
   H2O + 2-phosphonatoglycolate(3-) <=> glycolate + phosphate  (intracellular)
   Genes: Sca_0217

14. hydrogen-peroxide:hydrogen-peroxide oxidoreductase, EC 1.11.1.21, 1.11.1.6
   2 H2O + dioxygen <=> 2 hydrogen peroxide  (intracellular)
   Genes: Sca_2210 or Sca_2336

Subsystem: Glyoxylate and dicarboxylate metabolism